L-lysine biosynthesis via DAP pathway in Acinetobacter stercoris

Class: Amino-acid biosynthesis. Proteins placed by automatic annotation (unreviewed entries).

Sub-pathway: (S)-tetrahydrodipicolinate from L-aspartate
Step 1 of 4: aspartate kinase (EC 2.7.2.4). Genes: lysC (KPC_2852, A0A2U3N212)
  L-aspartate + ATP = 4-phospho-L-aspartate + ADP [RHEA:23776]
Step 2 of 4: aspartate-semialdehyde dehydrogenase (EC 1.2.1.11). Genes: asd (KPC_1592, A0A2U3MYG7)
  L-aspartate 4-semialdehyde + phosphate + NADP(+) = 4-phospho-L-aspartate + NADPH + H(+) [RHEA:24284]
Step 3 of 4: 4-hydroxy-tetrahydrodipicolinate synthase (EC 4.3.3.7). Genes: dapA_1 (KPC_2366, A0A2U3N0J4)
  L-aspartate 4-semialdehyde + pyruvate = (2S,4S)-4-hydroxy-2,3,4,5-tetrahydrodipicolinate + H2O + H(+) [RHEA:34171]
Step 4 of 4: 4-hydroxy-tetrahydrodipicolinate reductase (EC 1.17.1.8). Genes: dapB (KPC_1933, A0A2U3MZE6)
  (S)-2,3,4,5-tetrahydrodipicolinate + NADP(+) + H2O = (2S,4S)-4-hydroxy-2,3,4,5-tetrahydrodipicolinate + NADPH + H(+) [RHEA:35331]
  (S)-2,3,4,5-tetrahydrodipicolinate + NAD(+) + H2O = (2S,4S)-4-hydroxy-2,3,4,5-tetrahydrodipicolinate + NADH + H(+) [RHEA:35323]

Sub-pathway: LL-2,6-diaminopimelate from (S)-tetrahydrodipicolinate (succinylase route)
Step 1 of 3: 2,3,4,5-tetrahydropyridine-2,6-dicarboxylate N-succinyltransferase (EC 2.3.1.117). Genes: dapD (KPC_3383, A0A2U3N3M3)
  (S)-2,3,4,5-tetrahydrodipicolinate + succinyl-CoA + H2O = (S)-2-succinylamino-6-oxoheptanedioate + CoA [RHEA:17325]
Step 3 of 3: succinyl-diaminopimelate desuccinylase (EC 3.5.1.18). Genes: dapE (KPC_2803, A0A2U3N1X5)
  N-succinyl-(2S,6S)-2,6-diaminopimelate + H2O = (2S,6S)-2,6-diaminopimelate + succinate [RHEA:22608]

Sub-pathway: DL-2,6-diaminopimelate from LL-2,6-diaminopimelate
Step 1 of 1: diaminopimelate epimerase (EC 5.1.1.7). Genes: dapF (KPC_2959, A0A2U3N287)
  (2S,6S)-2,6-diaminopimelate = meso-2,6-diaminopimelate [RHEA:15393]

Sub-pathway: L-lysine from DL-2,6-diaminopimelate
Step 1 of 1: diaminopimelate decarboxylase (EC 4.1.1.20). Genes: lysA_2 (KPC_2958, A0A2U3N262)
  meso-2,6-diaminopimelate + H(+) = L-lysine + CO2 [RHEA:15101]
